DNA damage response > DNA damage sensing and signalling
Setaria viridis, MapMan bin assignment (PLAZA 5.0)

Identifier: 14.1
Parent bin: DNA damage response
Child terms with annotated genes: DNA damage response > DNA damage sensing and signalling > DNA double-strand break response kinase (ATM) (1); DNA damage response > DNA damage sensing and signalling > DNA damage response regulator (SOG1) (2); DNA damage response > DNA damage sensing and signalling > DNA damage checkpoint activation (7)

DNA damage response > DNA damage sensing and signalling > DNA double-strand break response kinase (ATM) (1):
- LOC117857323 (serine/threonine-protein kinase ATM)

DNA damage response > DNA damage sensing and signalling > DNA damage response regulator (SOG1) (2):
LOC117853266, LOC117845602

DNA damage response > DNA damage sensing and signalling > DNA damage checkpoint activation (7):
- LOC117851636 (uncharacterized LOC117851636)
- LOC117863880 (uncharacterized LOC117863880)
- LOC117838307 (uncharacterized LOC117838307)
- LOC117837458 (cell cycle checkpoint protein RAD17)
- LOC117852245 (serine/threonine-protein kinase ATR)
- LOC117859401 (protein SENSITIVE TO UV 2)
- LOC117833523 (uncharacterized LOC117833523)
